# Chromatin organisation > nucleosome remodeling > SWI/SNF chromatin remodeling complexes > plant-specific components > component LUH

Organism: Pisum sativum
Source: MapMan bin assignment (PLAZA 5.0)

Genes assigned to this bin (5):
Psat1g204240 Psat3g144760 Psat5g028200 Psat6g030760 Psat6g130000

Identifier: 12.4.1.3.4
Parent bin: Chromatin organisation > nucleosome remodeling > SWI/SNF chromatin remodeling complexes > plant-specific components
